L-homocysteine biosynthesis in Acetobacter ascendens

Class: Amino-acid biosynthesis. Proteins placed by automatic annotation (unreviewed entries).

Sub-pathway: L-homocysteine from S-adenosyl-L-homocysteine
Step 1 of 1: adenosylhomocysteinase (EC 3.13.2.1). Genes: ahcY (A4S02_01895, A0A1D8QTP3)
  S-adenosyl-L-homocysteine + H2O = L-homocysteine + adenosine [RHEA:21708]
